CDP-diacylglycerol biosynthesis in Cryobacterium melibiosiphilum

Class: Phospholipid metabolism. Proteins placed by automatic annotation (unreviewed entries).

Sub-pathway: CDP-diacylglycerol from sn-glycerol 3-phosphate
Step 3 of 3: phosphatidate cytidylyltransferase (EC 2.7.7.41). Genes: D6T64_21100 (A0A3A5MA01)
  a 1,2-diacyl-sn-glycero-3-phosphate + CTP + H(+) = a CDP-1,2-diacyl-sn-glycerol + diphosphate [RHEA:16229]
